S-adenosyl-L-methionine biosynthesis in Frisingicoccus caecimuris

Class: Amino-acid biosynthesis. Proteins placed by automatic annotation (unreviewed entries).

Sub-pathway: S-adenosyl-L-methionine from L-methionine
Step 1 of 1: methionine adenosyltransferase (EC 2.5.1.6). Genes: metK (EV212_10913, A0A4R2LGZ3), metK (EV212_10623, A0A4V2SDP9)
  L-methionine + ATP + H2O = S-adenosyl-L-methionine + phosphate + diphosphate [RHEA:21080]
